Organism: Arachis duranensis

Inferred computationally, by protein orthology, from the curated rice pathway; names of forms and residue numbers follow that pathway's proteins.

Steps:

Step 1. ribose-phosphate diphosphokinase
ATP + R5P -> AMP + PRPP
Compartment: cytosol
Enzyme or catalyst: ribose phosphate diphosphokinase, ribose phosphate diphosphokinase activity (EC 2.7.6.1)
Where:
  R5P = D-ribofuranose 5-phosphate(2-)
  PRPP = 5-O-phosphonato-alpha-D-ribofuranosyl diphosphate(5-)
  ribose phosphate diphosphokinase = any of Homologues of phosphoribosyl transferase (LOC_OS01G52530.1), Aradu.83I6G
  Homologues of phosphoribosyl transferase (LOC_OS01G52530.1) = any of Aradu.9CV6N, Aradu.72I34

Members (3): Aradu.72I34, Aradu.83I6G, Aradu.9CV6N

These steps make up the pathway: PRPP biosynthesis I
Plant Reactome R-ADU-1119278

Part of: Nucleotide metabolism